One subsystem of 243061.5 (emmamglass/ProbioticsAndWomensHealth), a genome-scale metabolic model of Mycobacterium sherrisii: 17 reactions and 18 genes.
The model file names no subsystems; reactions are grouped by the subsystem or pathway that their identifiers have in BiGG, VMH, KEGG or MetaCyc, so a group may be only a fragment of its pathway.
The model names genes by KEGG entries, such as mfj:MFLOJ_29570. These are probably homologs, not this organism's own genes.

1. Valine--Pyruvate Aminotransferase, EC 2.6.1.66
   L-Valine + Pyruvate <-> 3-Methyl-2-oxobutanoate + L-Alanine  (cytosol)
   Genes: mfj:MFLOJ_29570

2. 2-Isopropylmalate Synthase, EC 2.3.3.13, 4.1.3.12
   H2O + Acetyl-CoA + 3-Methyl-2-oxobutanoate -> CoA + H+ + 2-Isopropylmalate  (cytosol)
   Genes: mhad:B586_03700 or arm:ART_0892

3. Isopropylmalate Isomerase, EC 4.2.1.33
   2-Isopropylmalate <-> 2-Isopropylmaleate + H2O  (cytosol)
   Genes: mfj:MFLOJ_52670 or mmal:CKJ54_17320 or mfj:MFLOJ_17190 or mfj:MFLOJ_52660

4. Isopropylmalate Isomerase, EC 4.2.1.33
   3-Isopropylmalate <-> H2O + 2-Isopropylmaleate  (cytosol)
   Genes: mfj:MFLOJ_52670 or mmal:CKJ54_17320 or mfj:MFLOJ_17190 or mfj:MFLOJ_52660

5. (S)-2-acetolactate pyruvate-lyase (carboxylating), EC 2.2.1.6, 4.1.3.18
   2 Pyruvate + H+ -> CO2 + (2S)-2-hydroxy-2-methyl-3-oxobutanoate  (cytosol)
   Genes: mfj:MFLOJ_41250 or mfj:MFLOJ_25170 or mavi:RC58_01245 or sho:SHJGH_1504 or mfj:MFLOJ_17330 or mfj:MFLOJ_17320 or mfj:MFLOJ_06510 or mfj:MFLOJ_30780

6. (R)-2,3-Dihydroxy-3-methylbutanoate:NADP+ oxidoreductase (isomerizing), EC 1.1.1.86
   NADPH + H+ + (2S)-2-hydroxy-2-methyl-3-oxobutanoate <-> (2R)-2,3-dihydroxy-3-methylbutanoate + NADP  (cytosol)
   Genes: mfj:MFLOJ_17310

7. (R)-2,3-Dihydroxy-3-methylbutanoate hydro-lyase, EC 4.2.1.9
   (2R)-2,3-dihydroxy-3-methylbutanoate -> H2O + 3-Methyl-2-oxobutanoate  (cytosol)
   Genes: mfj:MFLOJ_31380

8. (S)-2-Acetolactate methylmutase, EC 1.1.1.86, 5.4.99.3
   (2S)-2-hydroxy-2-methyl-3-oxobutanoate <-> 2-Oxo-3-hydroxyisovalerate  (cytosol)
   Genes: mfj:MFLOJ_17310

9. (R)-2,3-Dihydroxy-3-methylbutanoate:NADP+ oxidoreductase, EC 1.1.1.86
   NADP + 2,3-Dihydroxy-isovalerate <-> NADPH + H+ + 2-Oxo-3-hydroxyisovalerate  (cytosol)
   Genes: mfj:MFLOJ_17310

10. (R)-2-Methylmalate Hydro-Lyase, EC 4.2.1.35
   D-Citramalate <-> H2O + Citraconate  (cytosol)
   Genes: mfj:MFLOJ_52670 or mmal:CKJ54_17320 or mfj:MFLOJ_17190 or mfj:MFLOJ_52660

11. 2-methylmaleate hydratase
   Citraconate + H2O <-> D-erythro-3-Methylmalate  (cytosol)
   Genes: mfj:MFLOJ_52670 or mmal:CKJ54_17320 or mfj:MFLOJ_17190 or mfj:MFLOJ_52660

12. (2R,3S)-3-methylmalate:NAD+ oxidoreductase, EC 1.1.1.85
   NAD + D-erythro-3-Methylmalate -> NADH + CO2 + 2-Oxobutyrate  (cytosol)
   Genes: mfj:MFLOJ_17260

13. Acetolactate Synthase, EC 2.2.1.6
   Pyruvate + H+ + 2-Oxobutyrate <-> CO2 + 2-Aceto-2-hydroxybutanoate  (cytosol)
   Genes: mfj:MFLOJ_41250 or mfj:MFLOJ_25170 or mavi:RC58_01245 or sho:SHJGH_1504 or mfj:MFLOJ_17330 or mfj:MFLOJ_17320 or mfj:MFLOJ_06510 or mfj:MFLOJ_30780

14. (S)-2-Aceto-2-hydroxybutanoate:NADP+ oxidoreductase (isomerizing), EC 1.1.1.86, 5.4.99.3
   2-Aceto-2-hydroxybutanoate <-> (R)-3-Hydroxy-3-methyl-2-oxopentanoate  (cytosol)
   Genes: mfj:MFLOJ_17310

15. (R)-2,3-Dihydroxy-3-methylpentanoate:NADP+ oxidoreductase, EC 1.1.1.86
   2,3-Dihydroxy-3-methylvalerate + NADP <-> NADPH + H+ + (R)-3-Hydroxy-3-methyl-2-oxopentanoate  (cytosol)
   Genes: mfj:MFLOJ_17310

16. Dihydroxy-Acid Dehydratase, EC 4.2.1.9
   2,3-Dihydroxy-3-methylvalerate -> H2O + 3MOP  (cytosol)
   Genes: mfj:MFLOJ_31380

17. (2R,3S)-3-isopropylmalate:NAD+ oxidoreductase, EC 1.1.1.85
   NAD + 3-Isopropylmalate <-> 2-isopropyl-3-oxosuccinate + NADH + H+  (cytosol)
   Genes: mfj:MFLOJ_17260

Subsystem: Valine, leucine and isoleucine biosynthesis